Receptor: Q84S66
Organism: Oryza sativa Japonica Group

Ligands in cell-cell communication lists:
- Os01g0801500: listed by PlantPhoneDB; from orthologs
- Os02g0802200: listed by PlantPhoneDB; from orthologs
- Os05g0495900: listed by PlantPhoneDB; from orthologs
- Os06g0179000: listed by PlantPhoneDB; from orthologs
- Os09g0482200: listed by PlantPhoneDB; from orthologs